MapMan bin: RNA processing > organelle machinery > post-transcriptional gene expression regulation > plastidial mRNA processing factor (SOT5)
Species: Cardamine hirsuta
Database: MapMan bin assignment (PLAZA 5.0)
Identifier: 16.11.5.10
Parent bin: RNA processing > organelle machinery > post-transcriptional gene expression regulation

Genes assigned to this bin (1):
- CARHR030050
